Organism: Streptococcus bovimastitidis. Proteins placed by automatic annotation (unreviewed entries).

Sub-pathway: GMP from XMP (L-Gln route)
Step 1 of 1: GMP synthase (glutamine-hydrolyzing) (EC 6.3.5.2). Genes: guaA (A9Q68_02775, A0A1L8MQS2)
  XMP + L-glutamine + ATP + H2O = GMP + L-glutamate + AMP + diphosphate + 2 H(+) [RHEA:11680]

Pathway: GMP biosynthesis (purine metabolism) in Streptococcus bovimastitidis.
